Pathway: Vitamin B6 metabolism - Candidatus Planktophila versatilis
KEGG pathway pvs00750
Organism: Candidatus Planktophila versatilis (Prokaryotes > Bacteria > Actinomycetota > Planktophila)
Projected from a reference pathway through KEGG orthologs, so not all of it need apply to this organism.
Class: Metabolism > Metabolism of cofactors and vitamins

Reactions:
2-Oxo-3-hydroxy-4-phosphobutanoate <=> O-Phospho-4-hydroxy-L-threonine. O-Phospho-4-hydroxy-L-threonine + 2-Oxoglutarate <=> 2-Oxo-3-hydroxy-4-phosphobutanoate + L-Glutamate (R05085, EC 2.6.1.52). Catalysed by phosphoserine aminotransferase: A1sIA79_00415.
Pyridoxine phosphate => Pyridoxal phosphate. Pyridoxine phosphate + Oxygen <=> Hydrogen peroxide + Pyridoxal phosphate (R00278, EC 1.4.3.5). Catalysed by pyridoxamine 5'-phosphate oxidase: A1sIA79_00420.
D-Ribose 5-phosphate + D-Glyceraldehyde 3-phosphate + L-Glutamine => Pyridoxal phosphate. D-Ribose 5-phosphate + D-Glyceraldehyde 3-phosphate + L-Glutamine <=> Pyridoxal phosphate + L-Glutamate + 3 H2O + Orthophosphate (R10089, EC 4.3.3.6). Catalysed by pyridoxal 5'-phosphate synthase pdxS subunit: A1sIA79_03530; pyridoxal 5'-phosphate synthase pdxT subunit: A1sIA79_03525.
O-Phospho-4-hydroxy-L-threonine => 4-Hydroxy-L-threonine. O-Phospho-4-hydroxy-L-threonine + H2O <=> 4-Hydroxy-L-threonine + Orthophosphate (R05086, EC 4.2.3.1). Catalysed by threonine synthase: A1sIA79_01125.
Pyridoxine <=> Pyridoxal. Pyridoxine + Oxygen <=> Pyridoxal + Hydrogen peroxide (R01711, EC 1.4.3.5). Catalysed by pyridoxamine 5'-phosphate oxidase: A1sIA79_00420.
Pyridoxamine phosphate => Pyridoxal phosphate. Pyridoxamine phosphate + H2O + Oxygen <=> Pyridoxal phosphate + Ammonia + Hydrogen peroxide (R00277, EC 1.4.3.5). Catalysed by pyridoxamine 5'-phosphate oxidase: A1sIA79_00420.
Pyridoxamine <=> Pyridoxal. Pyridoxamine + H2O + Oxygen <=> Pyridoxal + Ammonia + Hydrogen peroxide (R01710, EC 1.4.3.5). Catalysed by pyridoxamine 5'-phosphate oxidase: A1sIA79_00420.

Modules complete in this genome:
Pyridoxal phosphate biosynthesis, R5P + glyceraldehyde-3P + glutamine => pyridoxal-P (M00916)
